Organism: Setaria italica
Source: MapMan bin assignment (PLAZA 5.0)

Genes assigned to this bin (1):
- Seita.2G253200

MapMan bin: Protein biosynthesis > organelle machinery > plastidial ribosome > large ribosomal subunit proteome > component psRPL9
Identifier: 17.7.2.1.7
Parent bin: Protein biosynthesis > organelle machinery > plastidial ribosome > large ribosomal subunit proteome
